L-proline biosynthesis in Deinococcus proteolyticus MRP

Class: Amino-acid biosynthesis. Proteins placed by automatic annotation (unreviewed entries).

Sub-pathway: L-glutamate 5-semialdehyde from L-glutamate
Step 1 of 2: glutamate 5-kinase (EC 2.7.2.11). Genes: proB (Deipr_2213, F0RPN4)
  L-glutamate + ATP = L-glutamyl 5-phosphate + ADP [RHEA:14877]
Step 2 of 2: glutamate-5-semialdehyde dehydrogenase (EC 1.2.1.41). Genes: proA (Deipr_2212, F0RPN3)
  L-glutamate 5-semialdehyde + phosphate + NADP(+) = L-glutamyl 5-phosphate + NADPH + H(+) [RHEA:19541]

Sub-pathway: L-proline from L-glutamate 5-semialdehyde
Step 1 of 1: pyrroline-5-carboxylate reductase (EC 1.5.1.2). Genes: proC (Deipr_1094, F0RNA4)
  L-proline + NADP(+) = (S)-1-pyrroline-5-carboxylate + NADPH + 2 H(+) [RHEA:14109]
  L-proline + NAD(+) = (S)-1-pyrroline-5-carboxylate + NADH + 2 H(+) [RHEA:14105]

Not placed at a step:
Other members. Genes: Deipr_1149 (F0RNH5)
